357240.5 (emmamglass/ProbioticsAndWomensHealth): Histidine metabolism
Organism: Franconibacter helveticus
14 reactions and 17 genes.
The model file names no subsystems; reactions are grouped by the subsystem or pathway that their identifiers have in BiGG, VMH, KEGG or MetaCyc, so a group may be only a fragment of its pathway.
The model names genes by KEGG entries, such as cen:LH86_19140. These are probably homologs, not this organism's own genes.

1. Phosphoribosyladenosine Triphosphate:Pyrophosphate Phosphoribosyltransferase (rxn19213_c), EC 2.4.2.17
   ATP + PRPP => PPi + H+ + Phosphoribosyl-ATP  (cytosol)
   Genes: cen:LH86_19140

2. Phosphoribosyl-Atp Pyrophosphatase (rxn19898_c), EC 3.6.1.31
   Phosphoribosyl-ATP + H2O => Phosphoribosyl-AMP + PPi + 2 H+  (cytosol)
   Genes: vff:VITFI_CDS0187 or csk:ES15_1430

3. 1-(5-phospho-D-ribosyl)-AMP 1,6-hydrolase (rxn30697_c), EC 3.5.4.19
   H2O + Phosphoribosyl-AMP <=> phosphoribosylformiminoaicar-phosphate  (cytosol)
   Genes: vff:VITFI_CDS0187 or csk:ES15_1430

4. 1-(5-Phosphoribosyl)-5-[(5-Phosphoribosylamino)Methylideneamino]Imidazole-4-Carboxamide Ketol-Isomerase (rxn20608_c), EC 5.3.1.16
   phosphoribosylformiminoaicar-phosphate <=> phosphoribulosylformimino-AICAR-phosphate  (cytosol)
   Genes: esh:C1N69_14855

5. GLUTAMIDOTRANS-RXN (rxn19830_c), EC 2.4.2.-, 4.1.3.-, 4.3.2.10
   phosphoribulosylformimino-AICAR-phosphate + L-Glutamine => D-erythro-imidazol-glycerol-phosphate + L-Glutamate + H+ + AICAR  (cytosol)
   Genes: cen:LH86_19170 or rsy:RSUY_05230 or ahn:NCTC12129_03335

6. 5-Amino-2-oxopentanoate:2-oxoglutarate aminotransferase (rxn38148_c), EC 2.6.1.9
   imidazole acetol-phosphate + L-Glutamate <=> L-histidinol-phosphate + 2-Oxoglutarate  (cytosol)
   Genes: cem:LH23_20545 or cku:UL82_00420

7. HISTIDPHOS-RXN (rxn30698_c), EC 3.1.3.15
   H2O + L-histidinol-phosphate => L-Histidinol + Phosphate  (cytosol)
   Genes: pib:BBD41_18990 or lef:LJPFL01_2697

8. Histidinol dehydrogenase (rxn19896_c), EC 1.1.1.23
   NAD + L-Histidinol <=> NADH + H+ + L-Histidinal  (cytosol)
   Genes: bcv:Bcav_2396 or clap:NCTC11466_01534

9. Histidinal dehydrogenase (rxn19892_c), EC 1.1.1.23
   L-Histidinal + H2O + NAD <=> L-Histidine + NADH + 2 H+  (cytosol)
   Genes: bcv:Bcav_2396 or clap:NCTC11466_01534

10. L-Histidine Carboxy-Lyase (Histamine-Forming) (rxn32347_c), EC 4.1.1.22, 4.1.1.28
   H+ + L-Histidine => Histamine + CO2  (cytosol)
   Genes: lep:Lepto7376_0439

11. L-Histidine Ammonia-Lyase (Urocanate-Forming) (rxn00867_c), EC 4.3.1.3
   L-Histidine => Urocanate + NH3  (cytosol)
   Genes: cof:FOZ74_06770

12. D-erythro-1-(Imidazol-4-yl)glycerol 3-phosphate hydro-lyase (rxn30708_c), EC 4.2.1.19
   D-erythro-imidazol-glycerol-phosphate => H2O + imidazole acetol-phosphate  (cytosol)
   Genes: lef:LJPFL01_2697

13. 4-imidazolone-5-propanoate amidohydrolase (rxn01642_c), EC 3.5.2.7
   4-Imidazolone-5-propanoate + H2O => N-Formimino-L-glutamate  (cytosol)
   Genes: phar:NCTC13077_00288

14. Imidazole acetaldehyde:NAD+ oxidoreductase (rxn32516_c), EC 1.2.1.3
   Imidazole acetaldehyde + H2O + NAD <=> 4-Imidazoleacetate + NADH + 2 H+  (cytosol)
   Genes: sld:T261_0279